One subsystem of phaeogem Fistulifera solaris, a genome-scale metabolic model of Fistulifera solaris: 3 reactions and 30 genes.

1. UMP-CMP kinase
   ATP + UMP → ADP + UDP  (cytosol)
   Genes: (FisN_22Hh127 and FisN_22Lh127) or (FisN_10Lh023 and FisN_10Hh023) or (FisN_5Lh470 and FisN_5Hh470) or (FisN_5Hu070) or (FisN_5Hh116 and FisN_5Lh116) or (FisN_15Hh149 and FisN_15Lh149)

2. nucleoside-diphosphate kinase
   ATP + UDP → ADP + UTP  (cytosol)
   Genes: (FisN_9Hh351 and FisN_9Lh351) or (FisN_38Hh022 and FisN_38Lh022) or (FisN_22Hu103 and FisN_3Lu215) or (FisN_11Lh021 and FisN_11Hh021) or (FisN_2Lh595 and FisN_2Hh595) or (FisN_1Hh336 and FisN_1Lh336) or (FisN_5Hh116 and FisN_5Lh116) or (FisN_10Lh023 and FisN_10Hh023) or (FisN_5Lh470 and FisN_5Hh470) or (FisN_1Hh202 and FisN_1Lh202) or (FisN_6Lh065 and FisN_6Hh065) or (FisN_1Hu034)

3. CTP synthase
   ATP + UTP + L-glutamine + H2O → 2 H+ + ADP + phosphate + CTP + L-glutamate  (cytosol)
   Genes: FisN_15Lh179 and FisN_15Hh179

Genes: FisN_15Lh179, FisN_15Hh179, FisN_22Hh127, FisN_22Lh127, FisN_10Lh023, FisN_10Hh023, FisN_5Lh470, FisN_5Hh470, FisN_5Hu070, FisN_5Hh116, FisN_5Lh116, FisN_15Hh149, FisN_15Lh149, FisN_9Hh351, FisN_9Lh351, FisN_38Hh022, FisN_38Lh022, FisN_22Hu103, FisN_3Lu215, FisN_11Lh021, FisN_11Hh021, FisN_2Lh595, FisN_2Hh595, FisN_1Hh336, FisN_1Lh336, FisN_1Hh202, FisN_1Lh202, FisN_6Lh065, FisN_6Hh065, FisN_1Hu034

Subsystem: UTP and CTP de novo biosynthesis